Pathway: Starch and sucrose metabolism - Polynucleobacter paneuropaeus
KEGG pathway poh00500
Organism: Polynucleobacter paneuropaeus (Prokaryotes > Bacteria > Betaproteobacteria > Polynucleobacter)
Derived from the reference map by orthology, which does not show that the pathway is active here.
Class: Metabolism > Carbohydrate metabolism

## Reactions
* D-Glucose 1-phosphate => UDP-glucose. UTP + D-Glucose 1-phosphate <=> Diphosphate + UDP-glucose (R00289, EC 2.7.7.9). Catalysed by UTP--glucose-1-phosphate uridylyltransferase: galU (DPM16_06510).
* D-Glucose 1-phosphate <=> D-Glucose 6-phosphate (R08639, EC 5.4.2.2). Catalysed by phosphomannomutase / phosphoglucomutase: DPM16_05285.
* D-Glucose 1-phosphate => CDP-glucose. CTP + D-Glucose 1-phosphate <=> Diphosphate + CDP-glucose (R00956, EC 2.7.7.33). Catalysed by glucose-1-phosphate cytidylyltransferase: rfbF (DPM16_01660).
* D-Glucose 6-phosphate <=> D-Fructose 6-phosphate (R00771, EC 5.3.1.9). Catalysed by glucose-6-phosphate isomerase: DPM16_05280.
